# Enzyme classification > EC_5 isomerases > EC_5.3 intramolecular oxidoreductase

Organism: Zostera marina
Source: MapMan bin assignment (PLAZA 5.0)

Genes assigned to this bin (1):
- Zosma05g26940

Identifier: 50.5.3
Parent bin: Enzyme classification > EC_5 isomerases
